Glycine, serine, alanine, and threonine metabolism in Streptomyces silaceus ACCC40021
Subsystem of EMBL GEMs Streptomyces silaceus ACCC40021, a genome-scale metabolic model of Streptomyces silaceus ACCC40021. It holds 4 reactions and 4 genes.
The model file names no subsystems; reactions are grouped by the subsystem or pathway that their identifiers have in BiGG, VMH, KEGG or MetaCyc, so a group may be only a fragment of its pathway.

reaction | equation | compartment | EC | gene rule | PMID
Glycine C acetyltransferase  irreversible | L-2-Amino-3-oxobutanoate + CoA => Acetyl-CoA + Glycine | cytosol | 2.3.1.37 | WP_076683109.1 | -
HSDx | L-Homoserine + NAD+ <=> L-Aspartate 4-semialdehyde + H+ + NADH | cytosol | 1.1.1.3 | - | -
L-allo-Threonine Aldolase | L-Allo-threonine => Acetaldehyde + Glycine | cytosol | 4.1.2.5 | WP_062771211.1 or WP_076684479.1 or WP_079250041.1 | -
Threonine aldolase | L-Threonine => Acetaldehyde + Glycine | cytosol | 4.1.2.5 | WP_062771211.1 or WP_076684479.1 or WP_079250041.1 | -

Genes: WP_076683109.1, WP_062771211.1, WP_076684479.1, WP_079250041.1